Organism: Granulibacter bethesdensis CGDNIH1. Proteins placed by automatic annotation (unreviewed entries).

Member: phosphogluconate dehydratase (EC 4.2.1.12). Genes: edd (GbCGDNIH1_2043, Q0BQG1)
  6-phospho-D-gluconate = 2-dehydro-3-deoxy-6-phospho-D-gluconate + H2O [RHEA:17277]

Pathway: Entner-Doudoroff pathway (carbohydrate metabolism) in Granulibacter bethesdensis CGDNIH1.
